Oxidative Phosphorylation in Dolichospermum circinale AWQC310F
Subsystem of EMBL GEMs Dolichospermum circinale AWQC310F, a genome-scale metabolic model of Dolichospermum circinale AWQC310F. It holds 15 reactions and 30 genes.
The model file names no subsystems; reactions are grouped by the subsystem or pathway that their identifiers have in BiGG, VMH, KEGG or MetaCyc, so a group may be only a fragment of its pathway.

1. Calcium transport via ABC system (CA2abc), EC 3.6.3.8
   ATP [cytosol] + H2O [cytosol] + Calcium [extracellular space] -> ADP [cytosol] + Calcium [cytosol] + H+ [cytosol] + Phosphate [cytosol]
   Genes: WP_028083730.1

2. Cytochrome oxidase bo3 (ubiquinol-8: 2.5 protons) (CYTBO3)
   2.5 H+ [cytosol] + 0.5 O2 [cytosol] + Ubiquinol-8 [cytosol] -> H2O [cytosol] + Ubiquinone-8 [cytosol] + 2.5 H+ [extracellular space]

3. NADH dehydrogenase (ubiquinone-8 ) (NADH5)
   H+ + Nicotinamide adenine dinucleotide - reduced + Ubiquinone-8 -> Nicotinamide adenine dinucleotide + Ubiquinol-8  (cytosol)
   Genes: WP_028082609.1 or WP_028082754.1 or WP_028083167.1 or WP_028084863.1

4. NADH dehydrogenase (demethylmenaquinone-8 & 0 protons) (NADH9)
   2-Demethylmenaquinone 8 + H+ + Nicotinamide adenine dinucleotide - reduced -> 2-Demethylmenaquinol 8 + Nicotinamide adenine dinucleotide  (cytosol)
   Genes: WP_028082609.1 or WP_028082754.1

5. NADPH Quinone Reductase (Ubiquinone-8) (NADPHQR2)
   H+ + Nicotinamide adenine dinucleotide phosphate - reduced + Ubiquinone-8 -> Nicotinamide adenine dinucleotide phosphate + Ubiquinol-8  (cytosol)
   Genes: WP_028082423.1

6. NAD transhydrogenase (NADTRHD), EC 1.6.1.3
   Nicotinamide adenine dinucleotide + Nicotinamide adenine dinucleotide phosphate - reduced -> Nicotinamide adenine dinucleotide - reduced + Nicotinamide adenine dinucleotide phosphate  (cytosol)
   Genes: (WP_028082678.1 and WP_028082679.1) or (WP_015081070.1 and WP_028082678.1 and WP_028082679.1)

7. QRr
   H+ + Nicotinamide adenine dinucleotide phosphate - reduced + Ubiquinone -> Nicotinamide adenine dinucleotide phosphate + Ubiquinol  (cytosol)
   Genes: WP_028082423.1

8. Cytochrome b6/f complex periplasm (CBFC2pp)
   2 H+ [cytosol] + Plastoquinol [periplasm] + 2 Ferricytochrome c6 [periplasm] -> 4 H+ [periplasm] + Plastoquinone [periplasm] + 2 Ferrocytochrome c6 [periplasm]

9. Cytochrome c oxidase, synechocystis (2 protons) (CYO1bpp_syn)
   4 H+ [cytosol] + 0.5 O2 [periplasm] + 2 Ferrocytochrome c6 [periplasm] -> 2 H+ [periplasm] + H2O [periplasm] + 2 Ferricytochrome c6 [periplasm]
   Genes: WP_028083357.1 and WP_028083358.1 and WP_028083359.1

10. NAD(P)H dehydrogenase (plastoquinone-8 & 3 protons) (periplasm) (NDH1_1p)
   4 H+ [cytosol] + Nicotinamide adenine dinucleotide phosphate - reduced [cytosol] + Plastoquinone [periplasm] -> Nicotinamide adenine dinucleotide phosphate [cytosol] + 3 H+ [periplasm] + Plastoquinol [periplasm]
   Genes: (WP_015080280.1 and WP_028082270.1 and WP_028082863.1 and WP_028082864.1 and WP_028082865.1 and WP_028083167.1 and WP_028083481.1 and WP_028084296.1 and WP_028084448.1 and WP_028085008.1 and WP_028085009.1 and WP_028085010.1 and WP_028085087.1 and WP_028085088.1 and WP_028085089.1 and WP_028085262.1) or (WP_015080280.1 and WP_028082863.1 and WP_028082864.1 and WP_028082865.1 and WP_028083031.1 and WP_028083167.1 and WP_028083481.1 and WP_028084296.1 and WP_028084448.1 and WP_028085008.1 and WP_028085009.1 and WP_028085010.1 and WP_028085087.1 and WP_028085088.1 and WP_028085089.1 and WP_028085262.1)

11. Cytochrome oxidase bd (plastocianine-8  2 protons) (periplasm) (CYTBDpp_1)
   0.5 O2 + Plastoquinol -> H2O + Plastoquinone  (periplasm)
   Genes: WP_028084887.1 and WP_028084888.1

12. NAD(P)H dehydrogenase (plastoquinone-8 & 3 protons) (periplasm) (NDH1_2p)
   4 H+ [cytosol] + Nicotinamide adenine dinucleotide - reduced [cytosol] + Plastoquinone [periplasm] -> Nicotinamide adenine dinucleotide [cytosol] + 3 H+ [periplasm] + Plastoquinol [periplasm]
   Genes: (WP_015080280.1 and WP_028082270.1 and WP_028082863.1 and WP_028082864.1 and WP_028082865.1 and WP_028083167.1 and WP_028083481.1 and WP_028084296.1 and WP_028084448.1 and WP_028085008.1 and WP_028085009.1 and WP_028085010.1 and WP_028085087.1 and WP_028085088.1 and WP_028085089.1 and WP_028085262.1) or (WP_015080280.1 and WP_028082863.1 and WP_028082864.1 and WP_028082865.1 and WP_028083031.1 and WP_028083167.1 and WP_028083481.1 and WP_028084296.1 and WP_028084448.1 and WP_028085008.1 and WP_028085009.1 and WP_028085010.1 and WP_028085087.1 and WP_028085088.1 and WP_028085089.1 and WP_028085262.1)

13. NADH dehydrogenase (menaquinone-8 & 0 protons) (NADH10)
   H+ + Menaquinone 8 + Nicotinamide adenine dinucleotide - reduced -> Menaquinol 8 + Nicotinamide adenine dinucleotide  (cytosol)
   Genes: WP_028082609.1 or WP_028082754.1

14. Thiosulfate Dehydrogenase menaquinone 8  periplasm (TSULDHpp1)
   Menaquinol 8 [cytosol] + 2 H+ [periplasm] + Thiosulfate [periplasm] -> 2 H+ [cytosol] + Menaquinone 8 [cytosol] + Hydrogen sulfide [periplasm] + Sulfite [periplasm]

15. Trithionate Reductase (TTONR1pp)
   Menaquinol 8 [cytosol] + Trithionate [periplasm] -> 4 H+ [cytosol] + Menaquinone 8 [cytosol] + Sulfite [periplasm] + Thiosulfate [periplasm]